Organism: Gellertiella hungarica. Proteins placed by automatic annotation (unreviewed entries).

Sub-pathway: L-methionine from S-methyl-5-thio-alpha-D-ribose 1-phosphate
Step 1 of 6: S-methyl-5-thioribose-1-phosphate isomerase (EC 5.3.1.23). Genes: mtnA (GGR23_003888, A0A7W6J8B6)
  5-(methylsulfanyl)-alpha-D-ribose 1-phosphate = 5-(methylsulfanyl)-D-ribulose 1-phosphate [RHEA:19989]
  5-deoxy-alpha-D-ribose 1-phosphate = 5-deoxy-D-ribulose 1-phosphate [RHEA:61296]

Pathway: L-methionine biosynthesis via salvage pathway (amino-acid biosynthesis) in Gellertiella hungarica.
